Pathway: Valine, leucine and isoleucine biosynthesis - Colwellia sp. PAMC 21821
KEGG pathway colw00290
Organism: Colwellia sp. PAMC 21821 (Prokaryotes > Bacteria > other Gammaproteobacteria > Colwellia)
The steps and any description are KEGG's general ones. This genome's genes are matched to them by orthology.
Class: Metabolism > Amino acid metabolism

## Valine/isoleucine biosynthesis, pyruvate => valine / 2-oxobutanoate => isoleucine (module M00019, complete in this genome)
1) Pyruvate => (S)-2-Acetolactate. (S)-2-Acetolactate + CO2 <=> 2 Pyruvate (R00226, EC 2.2.1.6). Catalysed by acetolactate synthase I/II/III large subunit: A3Q33_03985, A3Q33_07695, A3Q33_15330; acetolactate synthase I/III small subunit: ilvH (A3Q33_15325); acetolactate synthase II small subunit: A3Q33_07690.
2) (S)-2-Acetolactate <=> 3-Hydroxy-3-methyl-2-oxobutanoic acid (R05071, EC 1.1.1.86). Catalysed by ketol-acid reductoisomerase: A3Q33_07710.
3) 3-Hydroxy-3-methyl-2-oxobutanoic acid <=> (R)-2,3-Dihydroxy-3-methylbutanoate. (R)-2,3-Dihydroxy-3-methylbutanoate + NADP+ <=> 3-Hydroxy-3-methyl-2-oxobutanoic acid + NADPH + H+ (R04440, EC 1.1.1.86). Catalysed by ketol-acid reductoisomerase: A3Q33_07710.
  Alternative to steps 2-3: (S)-2-Acetolactate => (R)-2,3-Dihydroxy-3-methylbutanoate. (R)-2,3-Dihydroxy-3-methylbutanoate + NADP+ <=> (S)-2-Acetolactate + NADPH + H+ (R04439, EC 1.1.1.86). Catalysed by ketol-acid reductoisomerase: A3Q33_07710.
4) (R)-2,3-Dihydroxy-3-methylbutanoate => 3-Methyl-2-oxobutanoic acid. (R)-2,3-Dihydroxy-3-methylbutanoate <=> 3-Methyl-2-oxobutanoic acid + H2O (R04441, EC 4.2.1.9). Catalysed by dihydroxy-acid dehydratase: A3Q33_07680.
5) 3-Methyl-2-oxobutanoic acid => L-Valine. L-Valine + 2-Oxoglutarate <=> 3-Methyl-2-oxobutanoic acid + L-Glutamate (R01214, EC 2.6.1.42). Catalysed by branched-chain amino acid aminotransferase: A3Q33_07685.
6) New starting compound: 2-Oxobutanoate => (S)-2-Aceto-2-hydroxybutanoate. Pyruvate + 2-Oxobutanoate <=> (S)-2-Aceto-2-hydroxybutanoate + CO2 (R08648, EC 2.2.1.6). Catalysed by acetolactate synthase I/II/III large subunit: A3Q33_03985, A3Q33_07695, A3Q33_15330; acetolactate synthase I/III small subunit: ilvH; acetolactate synthase II small subunit: A3Q33_07690.
7) (S)-2-Aceto-2-hydroxybutanoate <=> (R)-3-Hydroxy-3-methyl-2-oxopentanoate (R05069, EC 1.1.1.86). Catalysed by ketol-acid reductoisomerase: A3Q33_07710.
8) (R)-3-Hydroxy-3-methyl-2-oxopentanoate <=> (R)-2,3-Dihydroxy-3-methylpentanoate. (R)-2,3-Dihydroxy-3-methylpentanoate + NADP+ <=> (R)-3-Hydroxy-3-methyl-2-oxopentanoate + NADPH + H+ (R05068, EC 1.1.1.86). Catalysed by ketol-acid reductoisomerase: A3Q33_07710.
9) (R)-2,3-Dihydroxy-3-methylpentanoate => (S)-3-Methyl-2-oxopentanoic acid. (R)-2,3-Dihydroxy-3-methylpentanoate <=> (S)-3-Methyl-2-oxopentanoic acid + H2O (R05070, EC 4.2.1.9). Catalysed by dihydroxy-acid dehydratase: A3Q33_07680.
10) (S)-3-Methyl-2-oxopentanoic acid => L-Isoleucine. L-Isoleucine + 2-Oxoglutarate <=> (S)-3-Methyl-2-oxopentanoic acid + L-Glutamate (R02199, EC 2.6.1.42). Catalysed by branched-chain amino acid aminotransferase: A3Q33_07685.

## Leucine biosynthesis, 2-oxoisovalerate => 2-oxoisocaproate (module M00432, complete in this genome)
1) 3-Methyl-2-oxobutanoic acid + Acetyl-CoA => alpha-Isopropylmalate. alpha-Isopropylmalate + CoA <=> Acetyl-CoA + 3-Methyl-2-oxobutanoic acid + H2O (R01213, EC 2.3.3.13). Catalysed by 2-isopropylmalate synthase: A3Q33_12620.
2) alpha-Isopropylmalate <=> (2R,3S)-3-Isopropylmalate. alpha-Isopropylmalate <=> 2-Isopropylmaleate + H2O (R03968, EC 4.2.1.33). Catalysed by 3-isopropylmalate/(R)-2-methylmalate dehydratase large subunit: A3Q33_12610; 3-isopropylmalate/(R)-2-methylmalate dehydratase small subunit: leuD (A3Q33_12605). Then: (2R,3S)-3-Isopropylmalate <=> 2-Isopropylmaleate + H2O (R04001, EC 4.2.1.33). Catalysed by 3-isopropylmalate/(R)-2-methylmalate dehydratase large subunit: A3Q33_12610; 3-isopropylmalate/(R)-2-methylmalate dehydratase small subunit: leuD.
3) (2R,3S)-3-Isopropylmalate => 4-Methyl-2-oxopentanoate. (2R,3S)-3-Isopropylmalate + NAD+ <=> (2S)-2-Isopropyl-3-oxosuccinate + NADH + H+ (R04426, EC 1.1.1.85). Catalysed by 3-isopropylmalate dehydrogenase: A3Q33_12615. Then: 4-Methyl-2-oxopentanoate + CO2 <=> (2S)-2-Isopropyl-3-oxosuccinate (R01652). Non-enzymatic.

## Isoleucine biosynthesis, pyruvate => 2-oxobutanoate (module M00535, partly present)
1) Pyruvate => (R)-2-Methylmalate. Reaction R07399. No gene is listed for this step.
2) (R)-2-Methylmalate => 2-Methylmaleate. (R)-2-Methylmalate <=> 2-Methylmaleate + H2O (R03896, EC 4.2.1.35). Catalysed by 3-isopropylmalate/(R)-2-methylmalate dehydratase large subunit: A3Q33_12610; 3-isopropylmalate/(R)-2-methylmalate dehydratase small subunit: leuD.
3) 2-Methylmaleate => D-erythro-3-Methylmalate. 2-Methylmaleate + H2O <=> D-erythro-3-Methylmalate (R03898, EC 4.2.1.35). Catalysed by 3-isopropylmalate/(R)-2-methylmalate dehydratase large subunit: A3Q33_12610; 3-isopropylmalate/(R)-2-methylmalate dehydratase small subunit: leuD.
4) D-erythro-3-Methylmalate => 2-Oxobutanoate. 2-Oxobutanoate + CO2 + NADH + H+ <=> D-erythro-3-Methylmalate + NAD+ (R00994, EC 1.1.1.85). Catalysed by 3-isopropylmalate dehydrogenase: A3Q33_12615.

## Further reactions
  L-Threonine => 2-Oxobutanoate. L-Threonine <=> 2-Oxobutanoate + Ammonia (R00996, EC 4.3.1.19). Catalysed by threonine dehydratase: A3Q33_07675.
  3-Methyl-2-oxobutanoic acid <=> L-Valine. L-Valine + Pyruvate <=> 3-Methyl-2-oxobutanoic acid + L-Alanine (R01215, EC 2.6.1.66). Catalysed by alanine-synthesizing transaminase: A3Q33_19355.
  3-Methyl-2-oxobutanoic acid => L-Valine. L-Valine + H2O + NAD+ <=> 3-Methyl-2-oxobutanoic acid + Ammonia + NADH + H+ (R01434, EC 1.4.1.9). Catalysed by leucine dehydrogenase: A3Q33_16975.
  (S)-3-Methyl-2-oxopentanoic acid => L-Isoleucine. L-Isoleucine + NAD+ + H2O <=> (S)-3-Methyl-2-oxopentanoic acid + Ammonia + NADH + H+ (R02196, EC 1.4.1.9). Catalysed by leucine dehydrogenase: A3Q33_16975.
  L-Leucine <=> 4-Methyl-2-oxopentanoate. L-Leucine + H2O + NAD+ <=> 4-Methyl-2-oxopentanoate + Ammonia + NADH + H+ (R01088, EC 1.4.1.9). Catalysed by leucine dehydrogenase: A3Q33_16975.
  L-Leucine <=> 4-Methyl-2-oxopentanoate. L-Leucine + 2-Oxoglutarate <=> 4-Methyl-2-oxopentanoate + L-Glutamate (R01090, EC 2.6.1.42). Catalysed by branched-chain amino acid aminotransferase: A3Q33_07685.

## Modules complete in this genome
  Valine/isoleucine biosynthesis, pyruvate => valine / 2-oxobutanoate => isoleucine (M00019)
  Isoleucine biosynthesis, threonine => 2-oxobutanoate => isoleucine (M00570)
  Leucine biosynthesis, 2-oxoisovalerate => 2-oxoisocaproate (M00432)
